L-proline degradation into L-glutamate in Chthonomonas calidirosea T49

Class: Amino-acid degradation. Proteins placed by automatic annotation (unreviewed entries).

Sub-pathway: L-glutamate from L-proline
Step 1 of 2: proline dehydrogenase (EC 1.5.5.2). Genes: CCALI_00367 (S0ESJ0)
  L-proline + a quinone = (S)-1-pyrroline-5-carboxylate + a quinol + H(+) [RHEA:23784]
